Pathway: Mismatch repair - Trueperella pyogenes TP6375
KEGG pathway tpy03430
Organism: Trueperella pyogenes TP6375 (Prokaryotes > Bacteria > Actinomycetota > Trueperella)
The steps and any description are KEGG's general ones. This genome's genes are matched to them by orthology.
Class: Genetic Information Processing > Replication and repair

Genes:
CQ11_03960: hypothetical protein [K03657; EC 5.6.2.4]
CQ11_04290: ATP-dependent DNA helicase PcrA [K03657; EC 5.6.2.4]
CQ11_10495: ATP-dependent DNA helicase [K03657; EC 5.6.2.4]
CQ11_05625: exodeoxyribonuclease VII large subunit [K03601; EC 3.1.11.6]
CQ11_05630: exodeoxyribonuclease VII small subunit [K03602; EC 3.1.11.6]
CQ11_02335: single-stranded DNA-binding protein [K03111]
CQ11_07495: single-stranded DNA-binding protein [K03111]
CQ11_01565: DNA polymerase III subunit alpha [K02337; EC 2.7.7.7]
CQ11_07600: DNA polymerase III subunit beta [K02338; EC 2.7.7.7]
CQ11_06475: DNA polymerase III subunit gamma/tau [K02343; EC 2.7.7.7]
CQ11_02820: DNA polymerase III subunit delta [K02340; EC 2.7.7.7]
CQ11_08430: DNA polymerase III subunit delta' [K02341; EC 2.7.7.7]
CQ11_01030: DNA polymerase III subunit epsilon [K02342; EC 2.7.7.7]
CQ11_01085: DNA polymerase III subunit epsilon [K02342; EC 2.7.7.7]
CQ11_04400: DNA polymerase III subunit epsilon [K02342; EC 2.7.7.7]
CQ11_10645: NAD-dependent DNA ligase LigA [K01972; EC 6.5.1.2]
